Organism: Petunia axillaris
Source: MapMan bin assignment (PLAZA 5.0)

Genes assigned to this bin (6):
Peaxi162Scf00340g00088, Peaxi162Scf00001g40023, Peaxi162Scf00071g00532, Peaxi162Scf00872g00036, Peaxi162Scf00037g01420, Peaxi162Scf00298g00072

MapMan bin: Protein biosynthesis > ribosome biogenesis > large ribosomal subunit (LSU) > LSU proteome > component RPL18
Identifier: 17.1.2.1.18
Parent bin: Protein biosynthesis > ribosome biogenesis > large ribosomal subunit (LSU) > LSU proteome
